Tryptophan metabolism in Oryzias latipes
Subsystem of Path2Models BMID000000140257, a genome-scale metabolic model of Oryzias latipes. It holds 39 reactions and 39 genes.
The model assigns no subsystems; reactions are grouped by the KEGG pathway of their KEGG reaction, so a group may be only a fragment of its pathway. Arrows are two-way because the pipeline did not curate directions.

reaction | equation | compartment | EC | gene rule | PMID
MNXR1863_i: (S)-3-Hydroxybutanoyl-CoA hydro-lyase | H2O + crotonoyl-CoA(4-) ⇌ (S)-3-hydroxybutanoyl-CoA(4-) | intracellular | 4.2.1.-, 4.2.1.116, 4.2.1.17, 4.2.1.55 | hadhab or echs1 or ehhadh | -
MNXR2899_i: (S)-3-Hydroxybutanoyl-CoA:NAD+ oxidoreductase | H(+) + NADH(2-) + acetoacetyl-CoA(4-) ⇌ (S)-3-hydroxybutanoyl-CoA(4-) + NAD(+) | intracellular | 1.1.1.157, 1.1.1.211, 1.1.1.35 | LOC101166688 or ehhadh | -
MNXR103_i: 2-oxoadipate dehydrogenase complex | CoA + 2-oxoadipate(2-) + NAD(+) ⇌ NADH(2-) + CO(2) + glutaryl-CoA(5-) | intracellular | 1.2.1.52, 1.2.4.2, 1.8.1.4, 2.3.1.61 | ogdhb or ogdha | -
MNXR58248_i: Glutaryl-CoA:(acceptor) 2,3-oxidoreductase (decarboxylating) | CO(2) + crotonoyl-CoA(4-) + a reduced electron-transfer flavoprotein ⇌ Electron-transferring flavoprotein + glutaryl-CoA(5-) | intracellular | 1.3.8.6, 1.3.99.7 | gcdhb | -
MNXR279_i: 5-Hydroxykynurenamine decarboxy-lyase | H(+) + 5-hydroxy-L-kynurenine ⇌ CO(2) + 5-hydroxykynurenamine | intracellular | 4.1.1.28 | ddc | -
MNXR280_i: 5-Hydroxykynurenamine:oxygen oxidoreductase(deaminating)(flavin-containing) | H2O + 5-hydroxykynurenamine + dioxygen ⇌ NH4(+) + H2O + hydrogen peroxide + quinoline-4,6-diol | intracellular | 1.4.3.4 | maoa | -
MNXR6120_i: L-Tryptophan:oxygen oxidoreductase (deaminating) | H2O + dioxygen + L-tryptophan zwitterion ⇌ NH4(+) + hydrogen peroxide + 3-(indol-3-yl)pyruvate | intracellular | 1.4.3.2 | il4i1 or LOC101163441 | -
MNXR32513_i: L-Tryptophan:2-oxoglutarate aminotransferase | 2-oxoglutarate + L-tryptophan zwitterion ⇌ 3-(indol-3-yl)pyruvate + L-glutamate | intracellular | 2.6.1.27 | il4i1 or LOC101163441 | -
MNXR30479_i: 3-Hydroxy-L-kynurenine:2-oxoglutarate aminotransferase | 2-oxoglutarate + 3-hydroxy-L-kynurenine zwitterion ⇌ 4-(2-amino-3-hydroxyphenyl)-2,4-dioxobutanoate + L-glutamate | intracellular | 2.6.1.7 | aadat or LOC101164171 or LOC101173380 | -
MNXR31773_i: L-Kynurenine:2-oxoglutarate aminotransferase | 2-oxoglutarate + L-kynurenine zwitterion ⇌ 4-(2-aminophenyl)-2,4-dioxobutanoate + L-glutamate | intracellular | 2.6.1.7 | aadat or LOC101164171 or LOC101173380 | -
MNXR20867_i: RXN-10139.c | pyruvate + L-tryptophan zwitterion ⇌ 3-(indol-3-yl)pyruvate + L-alanine zwitterion | intracellular | 2.6.1.-, 2.6.1.99 | il4i1 or LOC101163441 | -
MNXR3226_i: Formylkynurenine hydrolase | H(+) + N-formylanthranilate + L-alanine zwitterion ⇌ N-formyl-L-kynurenine zwitterion + H2O | intracellular | 3.7.1.3 | kynu | -
MNXR5138_i: L-tryptophan:oxygen 2,3-oxidoreductase (decyclizing) | dioxygen + L-tryptophan zwitterion ⇌ N-formyl-L-kynurenine zwitterion | intracellular | 1.13.11.11, 1.13.11.52 | ido1 or tdo2a | -
MNXR2258_i: N-Formyl-L-kynurenine amidohydrolase | H(+) + L-kynurenine zwitterion + formate ⇌ N-formyl-L-kynurenine zwitterion + H2O | intracellular | 3.5.1.9 | LOC101157840 | -
MNXR3184_i: L-Kynurenine hydrolase | H2O + L-kynurenine zwitterion ⇌ H(+) + anthranilate + L-alanine zwitterion | intracellular | 3.7.1.3 | kynu | -
MNXR2978_i: 3-Hydroxy-L-kynurenine hydrolase | H2O + 3-hydroxy-L-kynurenine zwitterion ⇌ H(+) + L-alanine zwitterion + 3-hydroxyanthranilate | intracellular | 3.7.1.3 | kynu | -
MNXR46091_i: R02670 | 2 H(+) + 2 hydrogen peroxide + 2 superoxide + Cinnavalininate ⇌ 2 3-hydroxyanthranilate + 4 dioxygen | intracellular | 1.11.1.21, 1.11.1.6 | cat | -
MNXR153_i: 3-Hydroxyanthranilate:oxygen 3,4-oxidoreductase (decyclizing) | H(+) + cis,cis-2-amino-3-(3-oxoprop-1-enyl)but-2-enedioate ⇌ 3-hydroxyanthranilate + dioxygen | intracellular | 1.13.11.6 | haao | -
MNXR3477_i: melatonin:oxygen 2,3-dioxygenase (indole-decyclizing) | melatonin + dioxygen ⇌ N1-acetyl-N2-formyl-5-methoxykynuramine | intracellular | 1.13.11.42, 1.13.11.52 | ido1 | -
MNXR21194_i: substrate,reduced-flaboprotein:oxygen oxidoreductase (RH-hydroxylating or -epoxidizing) | H2O + an oxidized flavoprotein + 6-hydroxymelatonin ⇌ melatonin + a reduced flavoprotein + dioxygen | intracellular | 1.14.14.1 | cyp1a or cyp1b1 or LOC101173514 | -
MNXR456_i: S-Adenosyl-L-homocysteine:N-acetylserotonin O-methyltransferase | H(+) + melatonin + S-adenosyl-L-homocysteine ⇌ S-adenosyl-L-methionine + N-acetylserotonin | intracellular | 2.1.1.4 | asmt | -
MNXR4905_i: Acetyl-CoA:aralkylamine N-acetyltransferase | H(+) + CoA + N-acetylserotonin ⇌ acetyl-CoA(4-) + serotonin | intracellular | 2.3.1.5, 2.3.1.87 | aanat1 or aanat2 | -
MNXR341_i: Acetyl-CoA:acetyl-CoA C-acetyltransferase | CoA + acetoacetyl-CoA(4-) ⇌ 2 acetyl-CoA(4-) | intracellular | 2.3.1.16, 2.3.1.9 | acat1 or acat2 | -
MNXR32429_i: 5-hydroxytryptamine:oxygen 2,3-dioxygenase (indole-decyclizing) | Formyl-5-hydroxykynurenamine ⇌ serotonin + dioxygen | intracellular | 1.13.11.42, 1.13.11.52 | ido1 | -
MNXR277_i: 5-hydroxy-L-tryptophan:oxygen 2,3-dioxygenase (indole-decyclizing) | dioxygen + 5-hydroxy-L-tryptophan zwitterion ⇌ 5-hydroxy-N-formylkynurenine | intracellular | 1.13.11.42, 1.13.11.52 | ido1 | -
MNXR9863_i: Aryl-formylamine amidohydrolase | H2O + 5-hydroxy-N-formylkynurenine ⇌ H(+) + 5-hydroxy-L-kynurenine + formate | intracellular | 3.5.1.9 | LOC101157840 | -
MNXR9861_i: N-Formylanthranilate amidohydrolase | H2O + N-formylanthranilate ⇌ H(+) + anthranilate + formate | intracellular | 3.5.1.9 | LOC101157840 | -
MNXR3185_i: L-Kynurenine,NADPH:oxygen oxidoreductase (3-hydroxylating) | H2O + NADP(+) + 3-hydroxy-L-kynurenine zwitterion ⇌ H(+) + L-kynurenine zwitterion + dioxygen + NADPH | intracellular | 1.14.13.9 | kmo | -
MNXR6063_i: L-Tryptophan,tetrahydrobiopterin:oxygen oxidoreductase (5-hydroxylating) | 5,6,7,8-tetrahydrobiopterin + dioxygen + L-tryptophan zwitterion ⇌ H2O + D-erythro-7,8-dihydrobiopterin + 5-hydroxy-L-tryptophan zwitterion | intracellular | 1.14.16.4 | tph2 or tph1a | -
MNXR272_i: 5-Hydroxy-L-tryptophan decarboxy-lyase | H(+) + 5-hydroxy-L-tryptophan zwitterion ⇌ CO(2) + serotonin | intracellular | 4.1.1.28 | ddc | -
MNXR55825_i: 2-Amino-3-carboxymuconate semialdehyde carboxy-lyase | 2 H(+) + cis,cis-2-amino-3-(3-oxoprop-1-enyl)but-2-enedioate ⇌ CO(2) + 2-aminomuconic 6-semialdehyde | intracellular | 4.1.1.45 | acmsd | -
MNXR3344_i: L-Tryptophan decarboxy-lyase | H(+) + L-tryptophan zwitterion ⇌ CO(2) + tryptaminium | intracellular | 4.1.1.28 | ddc | -
MNXR5148_i: Tryptamine:oxygen oxidoreductase(deaminating) | H(+) + H2O + dioxygen + tryptaminium ⇌ H(+) + NH4(+) + hydrogen peroxide + indole-3-acetaldehyde | intracellular | 1.4.3.21, 1.4.3.22, 1.4.3.4 | maoa or aoc1 | -
MNXR654_i: Indole-3-acetaldehyde:NAD+ oxidoreductase | H2O + indole-3-acetaldehyde + NAD(+) ⇌ 2 H(+) + NADH(2-) + indole-3-acetate | intracellular | 1.2.1.3 | aldh9a1a.1 or aldh9a1b or aldh3a2b or aldh7a1 or LOC101172271 | -
MNXR275_i: 5-Hydroxyindoleacetaldehyde:NAD+ oxidoreductase | 2 H(+) + NADH(2-) + (5-hydroxyindol-3-yl)acetate ⇌ (5-hydroxyindol-3-yl)acetaldehyde + H2O + NAD(+) | intracellular | 1.2.1.3 | aldh9a1a.1 or aldh9a1b or aldh3a2b or aldh7a1 or LOC101172271 or aox6 | -
MNXR276_i: 5-Hydroxytryptamine:oxygen oxidoreductase(deaminating)(flavin-containing) | H(+) + H2O + serotonin + dioxygen ⇌ H(+) + (5-hydroxyindol-3-yl)acetaldehyde + NH4(+) + hydrogen peroxide | intracellular | 1.4.3.21, 1.4.3.22, 1.4.3.4 | maoa | -
MNXR274_i: 5-hydroxyindoleacetaldehyde:oxygen oxidoreductase | H(+) + (5-hydroxyindol-3-yl)acetate + hydrogen peroxide ⇌ (5-hydroxyindol-3-yl)acetaldehyde + H2O + dioxygen | intracellular | 1.2.3.1 | aox6 or aldh9a1a.1 or aldh9a1b or aldh3a2b or aldh7a1 or LOC101172271 | -
MNXR54910_i: 3-Hydroxykynurenamine:oxygen oxidoreductase(deaminating)(flavin-containing) | dioxygen + 3-Hydroxykynurenamine ⇌ NH4(+) + hydrogen peroxide + quinoline-4,8-diol | intracellular | 1.4.3.4 | maoa | -
MNXR54974_i: S-Adenosyl-L-methionine:N-acetylserotonin O-methyltransferase | H(+) + S-adenosyl-L-homocysteine + 5-Methoxyindoleacetate ⇌ S-adenosyl-L-methionine + (5-hydroxyindol-3-yl)acetate | intracellular | 2.1.1.4 | asmt | -